Purine metabolism - Mesomycoplasma moatsii
KEGG pathway mmoa00230
Organism: Mesomycoplasma moatsii (Prokaryotes > Bacteria > Mycoplasmatota > Mesomycoplasma)
Genes are placed on KEGG's reference pathway by orthology. The organism may not use every step.
Only part of this genome's gene assignments is listed here.
Class: Metabolism > Nucleotide metabolism

## Guanine ribonucleotide biosynthesis, IMP => GDP,GTP (module M00050, partly present)
Step 1: IMP => Xanthosine 5'-phosphate. Reaction R01130.
Step 2: Xanthosine 5'-phosphate => GMP. Reaction R01230 or R01231.
Step 3: GMP <=> GDP. ATP + GMP <=> ADP + GDP (R00332, EC 2.7.4.8). Catalysed by guanylate kinase: gmk (V5E84_02110).
Step 4: GDP <=> GTP. ATP + GDP <=> ADP + GTP (R00330, EC 2.7.4.6). Catalysed by nucleoside-diphosphate kinase: ndk (V5E84_00305).

## Further reactions
* Inosine <=> Hypoxanthine. Inosine + Orthophosphate <=> Hypoxanthine + alpha-D-Ribose 1-phosphate (R01863, EC 2.4.2.1). Catalysed by purine-nucleoside phosphorylase: deoD (V5E84_00750).
* ADP <=> ATP. ATP + NDP <=> ADP + Nucleoside triphosphate (R00331, EC 2.7.4.6). Catalysed by nucleoside-diphosphate kinase: ndk.
* Guanosine <=> Guanine. Guanosine + Orthophosphate <=> Guanine + alpha-D-Ribose 1-phosphate (R02147, EC 2.4.2.1). Catalysed by purine-nucleoside phosphorylase: deoD.
* Hypoxanthine => IMP. IMP + Diphosphate <=> Hypoxanthine + 5-Phospho-alpha-D-ribose 1-diphosphate (R01132, EC 2.4.2.8). Catalysed by hypoxanthine phosphoribosyltransferase: hpt (V5E84_00915).
* Adenine <=> Deoxyadenosine. Deoxyadenosine + Orthophosphate <=> Adenine + 2-Deoxy-D-ribose 1-phosphate (R02557, EC 2.4.2.1). Catalysed by purine-nucleoside phosphorylase: deoD.
* dADP <=> dATP. ATP + dADP <=> ADP + dATP (R01137, EC 2.7.4.6). Catalysed by nucleoside-diphosphate kinase: ndk.
* Deoxyinosine <=> Hypoxanthine. Deoxyinosine + Orthophosphate <=> Hypoxanthine + 2-Deoxy-D-ribose 1-phosphate (R02748, EC 2.4.2.1). Catalysed by purine-nucleoside phosphorylase: deoD.
* Adenosine <=> Adenine. Adenosine + Orthophosphate <=> Adenine + alpha-D-Ribose 1-phosphate (R01561, EC 2.4.2.1). Catalysed by purine-nucleoside phosphorylase: deoD.
* Xanthine => Xanthosine 5'-phosphate. Xanthosine 5'-phosphate + Diphosphate <=> Xanthine + 5-Phospho-alpha-D-ribose 1-diphosphate (R02142, EC 2.4.2.8). Catalysed by hypoxanthine phosphoribosyltransferase: hpt.
* Xanthosine <=> Xanthine. Xanthosine + Orthophosphate <=> Xanthine + alpha-D-Ribose 1-phosphate (R02297, EC 2.4.2.1). Catalysed by purine-nucleoside phosphorylase: deoD.
* Carbamoyl phosphate => HCO3- + Ammonia. ATP + Ammonia + HCO3- <=> ADP + Carbamoyl phosphate + H2O (R00150, EC 2.7.2.2). Catalysed by carbamate kinase: arcC (V5E84_02530).
* Guanine => GMP. GMP + Diphosphate <=> Guanine + 5-Phospho-alpha-D-ribose 1-diphosphate (R01229, EC 2.4.2.8). Catalysed by hypoxanthine phosphoribosyltransferase: hpt.
* dGDP <=> dGTP. ATP + dGDP <=> ADP + dGTP (R01857, EC 2.7.4.6). Catalysed by nucleoside-diphosphate kinase: ndk.
* dGMP <=> dGDP. ATP + dGMP <=> ADP + dGDP (R02090, EC 2.7.4.8). Catalysed by guanylate kinase: gmk.
* dZMP => dZDP. dZMP + ATP <=> dZDP + ADP (R12852, EC 2.7.4.8). Catalysed by guanylate kinase: gmk.
* dZDP => dZTP. dZDP + ATP <=> dZTP + ADP (R12853, EC 2.7.4.6). Catalysed by nucleoside-diphosphate kinase: ndk.
* Deoxyguanosine <=> Guanine. Deoxyguanosine + Orthophosphate <=> Guanine + 2-Deoxy-D-ribose 1-phosphate (R01969, EC 2.4.2.1). Catalysed by purine-nucleoside phosphorylase: deoD.
* IDP <=> ITP. ATP + IDP <=> ADP + ITP (R00722, EC 2.7.4.6). Catalysed by nucleoside-diphosphate kinase: ndk.
* alpha-D-Ribose 1-phosphate <=> D-Ribose 5-phosphate (R01057, EC 5.4.2.2, 5.4.2.7). Catalysed by phosphoglucomutase: V5E84_00565; phosphopentomutase: V5E84_00215.
* dIDP <=> dITP. ATP + dIDP <=> ADP + dITP (R03530, EC 2.7.4.6). Catalysed by nucleoside-diphosphate kinase: ndk.
